Organism: Halobacterium bonnevillei. Proteins placed by automatic annotation (unreviewed entries).

Sub-pathway: XMP from IMP
Step 1 of 1: IMP dehydrogenase (EC 1.1.1.205). Genes: guaB (GRX66_12860, A0A6B0SR27)
  IMP + NAD(+) + H2O = XMP + NADH + H(+) [RHEA:11708]

Pathway: XMP biosynthesis via de novo pathway (purine metabolism) in Halobacterium bonnevillei.
